Purine nucleoside salvage in Thermoactinomyces intermedius

Class: Purine metabolism. Proteins placed by automatic annotation (unreviewed entries).

Member: purine-nucleoside phosphorylase (EC 2.4.2.1). Genes: I8U20_03455 (A0A8I1A803)
  a purine 2'-deoxy-D-ribonucleoside + phosphate = a purine nucleobase + 2-deoxy-alpha-D-ribose 1-phosphate [RHEA:36431]
